HepG2 (ecModels, cell_lines): Valine, leucine, and isoleucine metabolism
Organism: Homo sapiens
40 reactions and 36 genes.

- AKG + valine -> 3-methyl-2-oxobutyrate + glutamate in the cytosol. HMR_3747 (EC 2.6.1.42), encoded by BCAT1.
- AKG + isoleucine -> 2-oxo-3-methylvalerate + glutamate in the cytosol. HMR_3777 (EC 2.6.1.42), encoded by BCAT1.
- 2-methyl-3-oxopropanoate + H2O + NAD+ -> H+ + methylmalonate + NADH in the cytosol. HMR_4797 (EC 1.2.1.3), encoded by ALDH3A2 or ALDH2 or ALDH1B1 or ALDH9A1 or ALDH7A1.
- AKG + leucine -> 4-methyl-2-oxopentanoate + glutamate in the cytosol. HMR_6923 (EC 2.6.1.42, 2.6.1.6), encoded by BCAT1.
- 3-methylcrotonyl-CoA + ubiquinol <-> isovaleryl-CoA + ubiquinone in the mitochondria. HMR_3769 (EC 1.3.8.4), encoded by IVD.
- 3-methylcrotonyl-CoA + ATP + H+ + HCO3- -> 3-methylglutaconyl-CoA + ADP + Pi in the mitochondria. HMR_3773 (EC 6.4.1.4), encoded by MCCC1 or MCCC2.
- 3-methylglutaconyl-CoA + H2O <-> HMG-CoA in the mitochondria. HMR_3775 (EC 4.2.1.18), encoded by AUH.
- 2-methyl-3-oxopropanoate + H2O + O2 -> H2O2 + methylmalonate in the cytosol. HMR_3790 (EC 1.2.3.1), encoded by AOX1.
- 2-methylacetoacetyl-CoA + CoA -> acetyl-CoA + propanoyl-CoA in the mitochondria. HMR_3206 (EC 2.3.1.16), encoded by HADHB or ACAA2.
- ATP + H+ + HCO3- + propanoyl-CoA -> ADP + methylmalonyl-CoA + Pi in the mitochondria. HMR_3208 (EC 6.4.1.3), encoded by PCCB or PCCA.
- methylmalonyl-CoA -> (R)-methylmalonyl-CoA in the mitochondria. HMR_3213 (EC 5.1.99.1), encoded by MCEE.
- (R)-methylmalonyl-CoA -> succinyl-CoA in the mitochondria. HMR_3215 (EC 5.4.99.2), encoded by MMUT.
- methylmalonyl-CoA -> CO2 + propanoyl-CoA in the mitochondria. HMR_8787 (EC 4.1.1.9), encoded by MLYCD.
- propanoyl-CoA + ubiquinone -> acrylyl-CoA + ubiquinol in the mitochondria. HMR_3211 (EC 1.3.8.7), encoded by ACADM.
- AMP + propanoyl-CoA <-> CoA + propinol adenylate in the mitochondria. HMR_3796 (EC 6.2.1.1, 6.2.1.17), encoded by ACSS3 or ACSS2 or ACSS1.
- AKG + valine -> 3-methyl-2-oxobutyrate + glutamate in the mitochondria. HMR_3744 (EC 2.6.1.42), encoded by BCAT2.
- 3-methyl-2-oxobutyrate + CoA + NAD+ -> CO2 + H+ + isobutyryl-CoA + NADH in the mitochondria. HMR_3748 (EC 1.2.1.25), encoded by BCKDHB or BCKDHA.
- CoA + S-(2-methylpropanoyl)-dihydrolipoamide <-> dihydrolipoamide + isobutyryl-CoA in the mitochondria. HMR_6417 (EC 2.3.1.168), encoded by DBT.
- isobutyryl-CoA + ubiquinone -> methacrylyl-CoA + ubiquinol in the mitochondria. HMR_3751 (EC 1.3.8.1, 1.3.99.12), encoded by ACADS or ACADSB.
- H2O + methacrylyl-CoA -> 3-hydroxyisobutyryl-CoA in the mitochondria. HMR_3753 (EC 4.2.1.17), encoded by HADHA or ECHS1.
- 3-hydroxyisobutyryl-CoA + H2O -> 3-hydroxyisobutyrate + CoA in the mitochondria. HMR_3755 (EC 3.1.2.4), encoded by HIBCH.
- 3-hydroxyisobutyrate + NAD+ -> 2-methyl-3-oxopropanoate + H+ + NADH in the mitochondria. HMR_3757 (EC 1.1.1.31, 1.1.1.35), encoded by HSD17B10 or HIBADH or HADH.
- 2-methyl-3-oxopropanoate + CoA + NAD+ -> (R)-methylmalonyl-CoA + H+ + NADH in the mitochondria. HMR_3761 (EC 1.2.1.18), encoded by ALDH6A1.
- 2-methyl-3-oxopropanoate + CoA + NAD+ -> CO2 + H+ + NADH + propanoyl-CoA in the mitochondria. HMR_3795 (EC 1.2.1.27), encoded by ALDH6A1.
- 2-methyl-3-oxopropanoate + glutamate <-> AKG + L-3-amino-isobutanoate in the mitochondria. HMR_8088 (EC 2.6.1.22), encoded by ABAT.
- AKG + isoleucine -> 2-oxo-3-methylvalerate + glutamate in the mitochondria. HMR_3778 (EC 2.6.1.42), encoded by BCAT2.
- 2-oxo-3-methylvalerate + lipoamide -> CO2 + S-(2-methylbutanoyl)-dihydrolipoamide in the mitochondria. HMR_6419 (EC 1.2.4.4), encoded by BCKDHB or BCKDHA.
- CoA + S-(2-methylbutanoyl)-dihydrolipoamide -> 2-methylbutyryl-CoA + dihydrolipoamide in the mitochondria. HMR_6420 (EC 2.3.1.168), encoded by DBT.
- 2-methylbutyryl-CoA + ubiquinone <-> tiglyl-CoA + ubiquinol in the mitochondria. HMR_3783 (EC 1.3.8.1, 1.3.99.12), encoded by ACADS or ACADSB.
- H2O + tiglyl-CoA -> (S)-3-hydroxy-2-methylbutyryl-CoA in the mitochondria. HMR_3785 (EC 4.2.1.17), encoded by HADHA or ECHS1.
- (S)-3-hydroxy-2-methylbutyryl-CoA + NAD+ <-> 2-methylacetoacetyl-CoA + H+ + NADH in the mitochondria. HMR_3823 (EC 1.1.1.178, 1.1.1.35), encoded by HSD17B10 or HADH.
- 2-oxo-3-methylvalerate + CoA + NAD+ -> 2-methylbutyryl-CoA + CO2 + H+ + NADH in the mitochondria. HMR_3780 (EC 1.2.1.25), encoded by BCKDHB or BCKDHA.
- 2-methyl-3-oxopropanoate + glutamate <-> AKG + D-3-amino-isobutanoate in the mitochondria. HMR_3792 (EC 2.6.1.22, 2.6.1.40), encoded by ABAT.
- AKG + leucine -> 4-methyl-2-oxopentanoate + glutamate in the mitochondria. HMR_3765 (EC 2.6.1.42, 2.6.1.6), encoded by BCAT2.
- 4-methyl-2-oxopentanoate + lipoamide -> CO2 + S-(3-methylbutanoyl)-dihydrolipoamide in the mitochondria. HMR_6421 (EC 1.2.4.4), encoded by BCKDHB or BCKDHA.
- CoA + S-(3-methylbutanoyl)-dihydrolipoamide -> dihydrolipoamide + isovaleryl-CoA in the mitochondria. HMR_6422 (EC 2.3.1.168), encoded by DBT.
- 4-methyl-2-oxopentanoate + CoA + NAD+ -> CO2 + H+ + isovaleryl-CoA + NADH in the mitochondria. HMR_3767 (EC 1.2.1.25), encoded by BCKDHB or BCKDHA.
- 2-methyl-3-oxopropanoate + H2O + NAD+ -> H+ + methylmalonate + NADH in the mitochondria. HMR_3759 (EC 1.2.1.3, 1.2.3.1), encoded by ALDH3A2 or ALDH2 or ALDH1B1 or AOX1 or ALDH9A1 or ALDH7A1.
- CoA + methylmalonate -> (R)-methylmalonyl-CoA + H2O in the mitochondria. HMR_3763 (EC 3.1.2.17, 1.2.1.18), encoded by ALDH6A1.
- 3-methyl-2-oxobutyrate + lipoamide -> CO2 + S-(2-methylpropanoyl)-dihydrolipoamide in the mitochondria. HMR_6416 (EC 1.2.4.4), encoded by BCKDHB or BCKDHA.